# Fatty acid biosynthesis - Dickeya ananatis
KEGG pathway dad00061
Organism: Dickeya ananatis (Prokaryotes > Bacteria > Enterobacteria > Dickeya)
Derived from the reference map by orthology, which does not show that the pathway is active here.
Only part of this genome's gene assignments is listed here.
Class: Metabolism > Lipid metabolism

[Fatty acid biosynthesis, elongation (module M00083, complete in this genome)]
(1) Acetyl-[acyl-carrier protein] + Malonyl-[acyl-carrier protein] => Acetoacetyl-[acp]. Acetyl-[acyl-carrier protein] + Malonyl-[acyl-carrier protein] <=> Acetoacetyl-[acp] + CO2 + Acyl-carrier protein (R04355, EC 2.3.1.179, 2.3.1.41). Catalysed by 3-oxoacyl-[acyl-carrier-protein] synthase I: fabB (V6C41_00785), V6C41_09130; 3-oxoacyl-[acyl-carrier-protein] synthase II: V6C41_09115, fabF (V6C41_21010).
(2) Acetoacetyl-[acp] <=> (3R)-3-Hydroxybutanoyl-[acyl-carrier protein]. (3R)-3-Hydroxybutanoyl-[acyl-carrier protein] + NADP+ <=> Acetoacetyl-[acp] + NADPH + H+ (R04533, EC 1.1.1.100). Catalysed by 3-oxoacyl-[acyl-carrier protein] reductase: V6C41_09120, V6C41_14605, V6C41_19635, fabG (V6C41_21020).
(3) (3R)-3-Hydroxybutanoyl-[acyl-carrier protein] <=> But-2-enoyl-[acyl-carrier protein]. (3R)-3-Hydroxybutanoyl-[acyl-carrier protein] <=> But-2-enoyl-[acyl-carrier protein] + H2O (R04428, EC 4.2.1.59). Catalysed by 3-hydroxyacyl-[acyl-carrier protein] dehydratase / trans-2-decenoyl-[acyl-carrier protein] isomerase: fabA (V6C41_21155); 3-hydroxyacyl-[acyl-carrier-protein] dehydratase: fabZ (V6C41_12890).
(4) But-2-enoyl-[acyl-carrier protein] <=> Butyryl-[acp]. Butyryl-[acp] + NAD+ <=> But-2-enoyl-[acyl-carrier protein] + NADH + H+ (R04429, EC 1.3.1.9). Catalysed by enoyl-[acyl-carrier protein] reductase I: fabI (V6C41_20430). Alternatively: Butyryl-[acp] + NADP+ <=> But-2-enoyl-[acyl-carrier protein] + NADPH + H+ (R04430, EC 1.3.1.10). Catalysed by enoyl-[acyl-carrier protein] reductase I: fabI.
(5) Butyryl-[acp] + Malonyl-[acyl-carrier protein] => 3-Oxohexanoyl-[acp]. Butyryl-[acp] + Malonyl-[acyl-carrier protein] <=> 3-Oxohexanoyl-[acp] + CO2 + Acyl-carrier protein (R04952, EC 2.3.1.179, 2.3.1.41). Catalysed by 3-oxoacyl-[acyl-carrier-protein] synthase I: fabB, V6C41_09130; 3-oxoacyl-[acyl-carrier-protein] synthase II: V6C41_09115, fabF.
(6) 3-Oxohexanoyl-[acp] <=> (3R)-3-Hydroxyhexanoyl-[acyl-carrier protein]. (3R)-3-Hydroxyhexanoyl-[acyl-carrier protein] + NADP+ <=> 3-Oxohexanoyl-[acp] + NADPH + H+ (R04953, EC 1.1.1.100). Catalysed by 3-oxoacyl-[acyl-carrier protein] reductase: V6C41_09120, V6C41_14605, V6C41_19635, fabG.
(7) (3R)-3-Hydroxyhexanoyl-[acyl-carrier protein] <=> trans-Hex-2-enoyl-[acp]. (3R)-3-Hydroxyhexanoyl-[acyl-carrier protein] <=> trans-Hex-2-enoyl-[acp] + H2O (R04954, EC 4.2.1.59). Catalysed by 3-hydroxyacyl-[acyl-carrier protein] dehydratase / trans-2-decenoyl-[acyl-carrier protein] isomerase: fabA; 3-hydroxyacyl-[acyl-carrier-protein] dehydratase: fabZ.
(8) trans-Hex-2-enoyl-[acp] <=> Hexanoyl-[acp]. Hexanoyl-[acp] + NAD+ <=> trans-Hex-2-enoyl-[acp] + NADH + H+ (R04955, EC 1.3.1.9). Catalysed by enoyl-[acyl-carrier protein] reductase I: fabI. Alternatively: Hexanoyl-[acp] + NADP+ <=> trans-Hex-2-enoyl-[acp] + NADPH + H+ (R04956, EC 1.3.1.10). Catalysed by enoyl-[acyl-carrier protein] reductase I: fabI.
(9) Hexanoyl-[acp] + Malonyl-[acyl-carrier protein] => 3-Oxooctanoyl-[acp]. Hexanoyl-[acp] + Malonyl-[acyl-carrier protein] <=> 3-Oxooctanoyl-[acp] + CO2 + Acyl-carrier protein (R04957, EC 2.3.1.179, 2.3.1.41). Catalysed by 3-oxoacyl-[acyl-carrier-protein] synthase I: fabB, V6C41_09130; 3-oxoacyl-[acyl-carrier-protein] synthase II: V6C41_09115, fabF.
(10) 3-Oxooctanoyl-[acp] <=> (3R)-3-Hydroxyoctanoyl-[acyl-carrier protein]. (3R)-3-Hydroxyoctanoyl-[acyl-carrier protein] + NADP+ <=> 3-Oxooctanoyl-[acp] + NADPH + H+ (R04536, EC 1.1.1.100). Catalysed by 3-oxoacyl-[acyl-carrier protein] reductase: V6C41_09120, V6C41_14605, V6C41_19635, fabG.
(11) (3R)-3-Hydroxyoctanoyl-[acyl-carrier protein] <=> trans-Oct-2-enoyl-[acp]. (3R)-3-Hydroxyoctanoyl-[acyl-carrier protein] <=> trans-Oct-2-enoyl-[acp] + H2O (R04537, EC 4.2.1.59). Catalysed by 3-hydroxyacyl-[acyl-carrier protein] dehydratase / trans-2-decenoyl-[acyl-carrier protein] isomerase: fabA; 3-hydroxyacyl-[acyl-carrier-protein] dehydratase: fabZ.
(12) trans-Oct-2-enoyl-[acp] <=> Octanoyl-[acp]. Octanoyl-[acp] + NAD+ <=> trans-Oct-2-enoyl-[acp] + NADH + H+ (R04958, EC 1.3.1.9). Catalysed by enoyl-[acyl-carrier protein] reductase I: fabI. Alternatively: Octanoyl-[acp] + NADP+ <=> trans-Oct-2-enoyl-[acp] + NADPH + H+ (R04959, EC 1.3.1.10). Catalysed by enoyl-[acyl-carrier protein] reductase I: fabI.
(13) Octanoyl-[acp] + Malonyl-[acyl-carrier protein] => 3-Oxodecanoyl-[acp]. Octanoyl-[acp] + Malonyl-[acyl-carrier protein] <=> 3-Oxodecanoyl-[acp] + CO2 + Acyl-carrier protein (R04960, EC 2.3.1.179, 2.3.1.41). Catalysed by 3-oxoacyl-[acyl-carrier-protein] synthase I: fabB, V6C41_09130; 3-oxoacyl-[acyl-carrier-protein] synthase II: V6C41_09115, fabF.
(14) 3-Oxodecanoyl-[acp] <=> (3R)-3-Hydroxydecanoyl-[acyl-carrier protein]. (3R)-3-Hydroxydecanoyl-[acyl-carrier protein] + NADP+ <=> 3-Oxodecanoyl-[acp] + NADPH (R04534, EC 1.1.1.100). Catalysed by 3-oxoacyl-[acyl-carrier protein] reductase: V6C41_09120, V6C41_14605, V6C41_19635, fabG.
(15) (3R)-3-Hydroxydecanoyl-[acyl-carrier protein] <=> trans-Dec-2-enoyl-[acp]. (3R)-3-Hydroxydecanoyl-[acyl-carrier protein] <=> trans-Dec-2-enoyl-[acp] + H2O (R04535, EC 4.2.1.59). Catalysed by 3-hydroxyacyl-[acyl-carrier protein] dehydratase / trans-2-decenoyl-[acyl-carrier protein] isomerase: fabA; 3-hydroxyacyl-[acyl-carrier-protein] dehydratase: fabZ.
(16) trans-Dec-2-enoyl-[acp] <=> Decanoyl-[acp]. Decanoyl-[acp] + NAD+ <=> trans-Dec-2-enoyl-[acp] + NADH + H+ (R04961, EC 1.3.1.9). Catalysed by enoyl-[acyl-carrier protein] reductase I: fabI. Alternatively: Decanoyl-[acp] + NADP+ <=> trans-Dec-2-enoyl-[acp] + NADPH + H+ (R04962, EC 1.3.1.10). Catalysed by enoyl-[acyl-carrier protein] reductase I: fabI.
(17) Decanoyl-[acp] + Malonyl-[acyl-carrier protein] => 3-Oxododecanoyl-[acp]. Decanoyl-[acp] + Malonyl-[acyl-carrier protein] <=> 3-Oxododecanoyl-[acp] + CO2 + Acyl-carrier protein (R04963, EC 2.3.1.179, 2.3.1.41). Catalysed by 3-oxoacyl-[acyl-carrier-protein] synthase I: fabB, V6C41_09130; 3-oxoacyl-[acyl-carrier-protein] synthase II: V6C41_09115, fabF.
(18) 3-Oxododecanoyl-[acp] <=> (3R)-3-Hydroxydodecanoyl-[acyl-carrier protein]. (3R)-3-Hydroxydodecanoyl-[acyl-carrier protein] + NADP+ <=> 3-Oxododecanoyl-[acp] + NADPH + H+ (R04964, EC 1.1.1.100). Catalysed by 3-oxoacyl-[acyl-carrier protein] reductase: V6C41_09120, V6C41_14605, V6C41_19635, fabG.
(19) (3R)-3-Hydroxydodecanoyl-[acyl-carrier protein] <=> trans-Dodec-2-enoyl-[acp]. (3R)-3-Hydroxydodecanoyl-[acyl-carrier protein] <=> trans-Dodec-2-enoyl-[acp] + H2O (R04965, EC 4.2.1.59). Catalysed by 3-hydroxyacyl-[acyl-carrier protein] dehydratase / trans-2-decenoyl-[acyl-carrier protein] isomerase: fabA; 3-hydroxyacyl-[acyl-carrier-protein] dehydratase: fabZ.
(20) trans-Dodec-2-enoyl-[acp] <=> Dodecanoyl-[acyl-carrier protein]. Dodecanoyl-[acyl-carrier protein] + NAD+ <=> trans-Dodec-2-enoyl-[acp] + NADH + H+ (R04724, EC 1.3.1.9). Catalysed by enoyl-[acyl-carrier protein] reductase I: fabI. Alternatively: Dodecanoyl-[acyl-carrier protein] + NADP+ <=> trans-Dodec-2-enoyl-[acp] + NADPH + H+ (R04725, EC 1.3.1.10). Catalysed by enoyl-[acyl-carrier protein] reductase I: fabI.
(21) Dodecanoyl-[acyl-carrier protein] + Malonyl-[acyl-carrier protein] => 3-Oxotetradecanoyl-[acp]. Dodecanoyl-[acyl-carrier protein] + Malonyl-[acyl-carrier protein] <=> 3-Oxotetradecanoyl-[acp] + CO2 + Acyl-carrier protein (R04726, EC 2.3.1.179, 2.3.1.41). Catalysed by 3-oxoacyl-[acyl-carrier-protein] synthase I: fabB, V6C41_09130; 3-oxoacyl-[acyl-carrier-protein] synthase II: V6C41_09115, fabF.
(22) 3-Oxotetradecanoyl-[acp] <=> (3R)-3-Hydroxytetradecanoyl-[acyl-carrier protein]. (3R)-3-Hydroxytetradecanoyl-[acyl-carrier protein] + NADP+ <=> 3-Oxotetradecanoyl-[acp] + NADPH + H+ (R04566, EC 1.1.1.100). Catalysed by 3-oxoacyl-[acyl-carrier protein] reductase: V6C41_09120, V6C41_14605, V6C41_19635, fabG.
(23) (3R)-3-Hydroxytetradecanoyl-[acyl-carrier protein] <=> trans-Tetradec-2-enoyl-[acp]. (3R)-3-Hydroxytetradecanoyl-[acyl-carrier protein] <=> trans-Tetradec-2-enoyl-[acp] + H2O (R04568, EC 4.2.1.59). Catalysed by 3-hydroxyacyl-[acyl-carrier protein] dehydratase / trans-2-decenoyl-[acyl-carrier protein] isomerase: fabA; 3-hydroxyacyl-[acyl-carrier-protein] dehydratase: fabZ.
(24) trans-Tetradec-2-enoyl-[acp] <=> Tetradecanoyl-[acp]. Tetradecanoyl-[acp] + NAD+ <=> trans-Tetradec-2-enoyl-[acp] + NADH + H+ (R04966, EC 1.3.1.9). Catalysed by enoyl-[acyl-carrier protein] reductase I: fabI. Alternatively: Tetradecanoyl-[acp] + NADP+ <=> trans-Tetradec-2-enoyl-[acp] + NADPH + H+ (R04967, EC 1.3.1.10). Catalysed by enoyl-[acyl-carrier protein] reductase I: fabI.
(25) Tetradecanoyl-[acp] + Malonyl-[acyl-carrier protein] => 3-Oxohexadecanoyl-[acp]. Tetradecanoyl-[acp] + Malonyl-[acyl-carrier protein] <=> 3-Oxohexadecanoyl-[acp] + CO2 + Acyl-carrier protein (R04968, EC 2.3.1.179, 2.3.1.41). Catalysed by 3-oxoacyl-[acyl-carrier-protein] synthase I: fabB, V6C41_09130; 3-oxoacyl-[acyl-carrier-protein] synthase II: V6C41_09115, fabF.
(26) 3-Oxohexadecanoyl-[acp] <=> (3R)-3-Hydroxypalmitoyl-[acyl-carrier protein]. (3R)-3-Hydroxypalmitoyl-[acyl-carrier protein] + NADP+ <=> 3-Oxohexadecanoyl-[acp] + NADPH + H+ (R04543, EC 1.1.1.100). Catalysed by 3-oxoacyl-[acyl-carrier protein] reductase: V6C41_09120, V6C41_14605, V6C41_19635, fabG.
(27) (3R)-3-Hydroxypalmitoyl-[acyl-carrier protein] <=> trans-Hexadec-2-enoyl-[acp]. (3R)-3-Hydroxypalmitoyl-[acyl-carrier protein] <=> trans-Hexadec-2-enoyl-[acp] + H2O (R04544, EC 4.2.1.59). Catalysed by 3-hydroxyacyl-[acyl-carrier protein] dehydratase / trans-2-decenoyl-[acyl-carrier protein] isomerase: fabA; 3-hydroxyacyl-[acyl-carrier-protein] dehydratase: fabZ.
(28) trans-Hexadec-2-enoyl-[acp] <=> Hexadecanoyl-[acp]. Hexadecanoyl-[acp] + NAD+ <=> trans-Hexadec-2-enoyl-[acp] + NADH + H+ (R04969, EC 1.3.1.9). Catalysed by enoyl-[acyl-carrier protein] reductase I: fabI. Alternatively: Hexadecanoyl-[acp] + NADP+ <=> trans-Hexadec-2-enoyl-[acp] + NADPH + H+ (R04970, EC 1.3.1.10). Catalysed by enoyl-[acyl-carrier protein] reductase I: fabI.

[Fatty acid biosynthesis, initiation (module M00082, partly present)]
(1) Acetyl-CoA <=> Malonyl-CoA. ATP + Acetyl-CoA + HCO3- <=> ADP + Orthophosphate + Malonyl-CoA (R00742, EC 6.4.1.2). Catalysed by acetyl-CoA carboxylase, biotin carboxylase subunit: accC (V6C41_09675), V6C41_16870; acetyl-CoA carboxylase carboxyl transferase subunit alpha: accA (V6C41_12915); acetyl-CoA carboxylase carboxyl transferase subunit beta: accD (V6C41_00730).
(2) Malonyl-CoA => Malonyl-[acyl-carrier protein]. Malonyl-CoA + Acyl-carrier protein <=> CoA + Malonyl-[acyl-carrier protein] (R01626, EC 2.3.1.39). Catalysed by [acyl-carrier-protein] S-malonyltransferase: fabD (V6C41_21025).
(3) From the substrate of step 1: Acetyl-CoA => Acetyl-[acyl-carrier protein]. Reaction R01624.
(4) Acetyl-[acyl-carrier protein] + Malonyl-[acyl-carrier protein] => Acetoacetyl-[acp]. Reaction R04355 (fabB, V6C41_09130, V6C41_09115, fabF), as in step 1 of module M00083.
* Alternative to steps 3-4: Acetyl-CoA + Malonyl-[acyl-carrier protein] => Acetoacetyl-[acp]. Acetyl-CoA + Malonyl-[acyl-carrier protein] <=> Acetoacetyl-[acp] + CoA + CO2 (R10707, EC 2.3.1.180). Catalysed by 3-oxoacyl-[acyl-carrier-protein] synthase III: V6C41_08435, V6C41_08450, V6C41_17155, V6C41_21030.

[Further reactions]
* Hexadecanoic acid => Palmitoyl-CoA. ATP + Hexadecanoic acid + CoA <=> AMP + Palmitoyl-CoA + Diphosphate (R01280, EC 6.2.1.3). Catalysed by long-chain-fatty-acid---CoA ligase: V6C41_04705, fadD (V6C41_19050).
* Acyl-[acyl-carrier protein] + Malonyl-[acyl-carrier protein] => 3-Oxoacyl-[acyl-carrier protein]. Acyl-[acyl-carrier protein] + Malonyl-[acyl-carrier protein] <=> 3-Oxoacyl-[acyl-carrier protein] + CO2 + Acyl-carrier protein (R02768, EC 2.3.1.179, 2.3.1.41). Catalysed by 3-oxoacyl-[acyl-carrier-protein] synthase I: fabB, V6C41_09130; 3-oxoacyl-[acyl-carrier-protein] synthase II: V6C41_09115, fabF.
* 3-Oxoacyl-[acyl-carrier protein] <=> (3R)-3-Hydroxyacyl-[acyl-carrier protein]. (3R)-3-Hydroxyacyl-[acyl-carrier protein] + NADP+ <=> 3-Oxoacyl-[acyl-carrier protein] + NADPH + H+ (R02767, EC 1.1.1.100). Catalysed by 3-oxoacyl-[acyl-carrier protein] reductase: V6C41_09120, V6C41_14605, V6C41_19635, fabG.
* (3R)-3-Hydroxyacyl-[acyl-carrier protein] <=> trans-2,3-Dehydroacyl-[acyl-carrier protein]. (3R)-3-Hydroxyacyl-[acyl-carrier protein] <=> trans-2,3-Dehydroacyl-[acyl-carrier protein] + H2O (R10208, EC 4.2.1.59). Catalysed by 3-hydroxyacyl-[acyl-carrier protein] dehydratase / trans-2-decenoyl-[acyl-carrier protein] isomerase: fabA; 3-hydroxyacyl-[acyl-carrier-protein] dehydratase: fabZ.
* trans-2,3-Dehydroacyl-[acyl-carrier protein] <=> Acyl-[acyl-carrier protein]. Acyl-[acyl-carrier protein] + NAD+ <=> trans-2,3-Dehydroacyl-[acyl-carrier protein] + NADH + H+ (R01403, EC 1.3.1.9). Catalysed by enoyl-[acyl-carrier protein] reductase I: fabI.
* trans-2,3-Dehydroacyl-[acyl-carrier protein] <=> Acyl-[acyl-carrier protein]. Acyl-[acyl-carrier protein] + NADP+ <=> trans-2,3-Dehydroacyl-[acyl-carrier protein] + NADPH + H+ (R01404, EC 1.3.1.10). Catalysed by enoyl-[acyl-carrier protein] reductase I: fabI.
* Hexadecanoyl-[acp] + Malonyl-[acyl-carrier protein] => 3-Oxostearoyl-[acp]. Hexadecanoyl-[acp] + Malonyl-[acyl-carrier protein] <=> 3-Oxostearoyl-[acp] + Acyl-carrier protein + CO2 (R07762, EC 2.3.1.179, 2.3.1.41). Catalysed by 3-oxoacyl-[acyl-carrier-protein] synthase I: fabB, V6C41_09130; 3-oxoacyl-[acyl-carrier-protein] synthase II: V6C41_09115, fabF.
* 3-Oxostearoyl-[acp] <=> (3R)-3-Hydroxyoctadecanoyl-[acyl-carrier protein]. 3-Oxostearoyl-[acp] + NADPH + H+ <=> (3R)-3-Hydroxyoctadecanoyl-[acyl-carrier protein] + NADP+ (R07763, EC 1.1.1.100). Catalysed by 3-oxoacyl-[acyl-carrier protein] reductase: V6C41_09120, V6C41_14605, V6C41_19635, fabG.
* (3R)-3-Hydroxyoctadecanoyl-[acyl-carrier protein] <=> (2E)-Octadecenoyl-[acp]. (3R)-3-Hydroxyoctadecanoyl-[acyl-carrier protein] <=> (2E)-Octadecenoyl-[acp] + H2O (R07764, EC 2.3.1.-, 4.2.1.-). Catalysed by 3-hydroxyacyl-[acyl-carrier-protein] dehydratase: fabZ.
* (2E)-Octadecenoyl-[acp] <=> Octadecanoyl-[acyl-carrier protein]. (2E)-Octadecenoyl-[acp] + NADH + H+ <=> Octadecanoyl-[acyl-carrier protein] + NAD+ (R07765, EC 1.3.1.9). Catalysed by enoyl-[acyl-carrier protein] reductase I: fabI.
* trans-Dec-2-enoyl-[acp] <=> cis-Dec-3-enoyl-[acp] (R07639, EC 5.3.3.14). Catalysed by 3-hydroxyacyl-[acyl-carrier protein] dehydratase / trans-2-decenoyl-[acyl-carrier protein] isomerase: fabA.
* Long-chain fatty acid => Long-chain acyl-CoA. ATP + Long-chain fatty acid + CoA <=> AMP + Diphosphate + Long-chain acyl-CoA (R00390, EC 6.2.1.3). Catalysed by long-chain-fatty-acid---CoA ligase: V6C41_04705, fadD.

[Modules complete in this genome]
* beta-Oxidation, acyl-CoA synthesis (M00086)
* Fatty acid biosynthesis, elongation (M00083)
